228230.4 (emmamglass/ProbioticsAndWomensHealth): Butanoate metabolism
Organism: Mycolicibacterium canariasense
8 reactions and 20 genes.
The model file names no subsystems; reactions are grouped by the subsystem or pathway that their identifiers have in BiGG, VMH, KEGG or MetaCyc, so a group may be only a fragment of its pathway.
The model names genes by KEGG entries, such as euz:DVS28_a4507. These are probably homologs, not this organism's own genes.

- Butanal + NAD + CoA ⇌ NADH + H+ + Butyryl-CoA in the cytosol. butanal dehydrogenase (EC 1.2.1.10, 1.2.1.57, 1.2.1.87), encoded by euz:DVS28_a4507 or mft:XA26_16930 or mva:Mvan_5235.
- 4-Hydroxybutanoate + Acetyl-CoA ⇌ 4-Hydroxybutyryl-CoA + Acetate in the cytosol. RXN-8889 (EC 2.8.3.-), encoded by dal:Dalk_4382.
- (S)-2-Hydroxyglutarate + Acetyl-CoA ⇌ 2-Hydroxyglutaryl-CoA + Acetate in the cytosol. (E)-Glutaconate CoA-transferase (EC 2.8.3.12), encoded by myn:MyAD_24080 or hja:BST95_08525.
- (S,S)-2,3-Butanediol + NAD ⇌ NADH + H+ + ACTN in the cytosol. (S,S)-Butane-2,3-diol:NAD+ oxidoreductase (EC 1.1.1.76), encoded by amyy:YIM_25895 or myn:MyAD_01035 or ctm:Cabther_A0900 or phb:HYN04_12475 or mgro:FZ046_17935 or amyc:CU254_30915 or ari:UM93_06800 or sphd:HY78_08930 or myn:MyAD_18055 or mshg:MSG_02417 or nov:TQ38_027075.
- ACTN + NAD ⇌ DTYL + NADH + H+ in the cytosol. Acetoin:NAD+ oxidoreductase (EC 1.1.1.-, 1.1.1.304, 1.1.1.5), encoded by amyy:YIM_25895 or myn:MyAD_01035 or ctm:Cabther_A0900 or phb:HYN04_12475 or mgro:FZ046_17935 or amyc:CU254_30915 or ari:UM93_06800 or sphd:HY78_08930 or myn:MyAD_18055 or mshg:MSG_02417 or nov:TQ38_027075.
- (-)-acetoin + NAD ⇌ NADH + H+ + DTYL in the cytosol. (R)-Acetoin:NAD+ oxidoreductase (EC 1.1.1.303), encoded by amyy:YIM_25895 or myn:MyAD_01035 or ctm:Cabther_A0900 or mgro:FZ046_17935 or myn:MyAD_01040 or vag:N646_3806.
- BDOH + NAD ⇌ NADH + H+ + ACTN in the cytosol. (R,R)-Butane-2,3-diol:NAD+ oxidoreductase (EC 1.1.1.4), encoded by amyy:YIM_25895 or myn:MyAD_01035 or ctm:Cabther_A0900 or mgro:FZ046_17935 or myn:MyAD_01040 or vag:N646_3806.
- ATP + CoA + Acetoacetate → PPi + AMP + H+ + Acetoacetyl-CoA in the cytosol. Acetoacetate:CoA ligase (AMP-forming) (EC 6.2.1.16), encoded by myn:MyAD_24205.

Genes: euz:DVS28_a4507, mft:XA26_16930, mva:Mvan_5235, dal:Dalk_4382, amyy:YIM_25895, myn:MyAD_01035, ctm:Cabther_A0900, phb:HYN04_12475, mgro:FZ046_17935, amyc:CU254_30915, ari:UM93_06800, sphd:HY78_08930, myn:MyAD_18055, mshg:MSG_02417, nov:TQ38_027075, myn:MyAD_01040, vag:N646_3806, myn:MyAD_24080, hja:BST95_08525, myn:MyAD_24205